# Amino acid metabolism > biosynthesis > shikimate family > tryptophan > tryptophan synthase heterodimer > subunit alpha

Organism: Lolium perenne
Source: MapMan bin assignment (PLAZA 5.0)

Genes assigned to this bin (6):
V3.Lp_chr4_0G3658, V3.Lp_chr4_0G3670, V3.Lp_chr4_0G3668, V3.Lp_chr4_0G3664, V3.Lp_chr7_0.1G6688, V3.Lp_chr2_0G10942

Identifier: 4.1.5.3.5.1
Parent bin: Amino acid metabolism > biosynthesis > shikimate family > tryptophan > tryptophan synthase heterodimer
